Lipopolysaccharide biosynthesis - Durio zibethinus (durian)
KEGG pathway dzi00540
Organism: Durio zibethinus (durian) (Eukaryotes > Plants > Eudicots > Mallow family)
The steps and any description are KEGG's general ones. This genome's genes are matched to them by orthology.
Class: Metabolism > Glycan biosynthesis and metabolism

[KDO2-lipid A biosynthesis, Raetz pathway, LpxL-LpxM type (module M00060, partly present)]
1) UDP-N-acetyl-alpha-D-glucosamine => UDP-3-O-(3-hydroxytetradecanoyl)-N-acetylglucosamine. (3R)-3-Hydroxytetradecanoyl-[acyl-carrier protein] + UDP-N-acetyl-alpha-D-glucosamine <=> Acyl-carrier protein + UDP-3-O-(3-hydroxytetradecanoyl)-N-acetylglucosamine (R04567, EC 2.3.1.129). Catalysed by UDP-N-acetylglucosamine acyltransferase: LPXA (111303122).
2) UDP-3-O-(3-hydroxytetradecanoyl)-N-acetylglucosamine => UDP-3-O-(3-hydroxytetradecanoyl)-D-glucosamine. UDP-3-O-(3-hydroxytetradecanoyl)-N-acetylglucosamine + H2O <=> UDP-3-O-(3-hydroxytetradecanoyl)-D-glucosamine + Acetate (R04587, EC 3.5.1.108). Catalysed by UDP-3-O-[3-hydroxymyristoyl] N-acetylglucosamine deacetylase: 111318094.
3) UDP-3-O-(3-hydroxytetradecanoyl)-D-glucosamine => UDP-2,3-bis(3-hydroxytetradecanoyl)glucosamine. UDP-3-O-(3-hydroxytetradecanoyl)-D-glucosamine + (3R)-3-Hydroxytetradecanoyl-[acyl-carrier protein] <=> UDP-2,3-bis(3-hydroxytetradecanoyl)glucosamine + Acyl-carrier protein (R04550, EC 2.3.1.191). Catalysed by UDP-3-O-[3-hydroxymyristoyl] glucosamine N-acyltransferase: 111318791.
4) UDP-2,3-bis(3-hydroxytetradecanoyl)glucosamine => Lipid X. Reaction R04549. No gene is listed for this step.
5) UDP-2,3-bis(3-hydroxytetradecanoyl)glucosamine + Lipid X => Lipid A disaccharide. UDP-2,3-bis(3-hydroxytetradecanoyl)glucosamine + Lipid X <=> UDP + Lipid A disaccharide (R04606, EC 2.4.1.182). Catalysed by lipid-A-disaccharide synthase: LPXB (111283935).
6) Lipid A disaccharide => 2,3,2'3'-Tetrakis(3-hydroxytetradecanoyl)-D-glucosaminyl-1,6-beta-D-glucosamine 1,4'-bisphosphate. ATP + Lipid A disaccharide <=> ADP + 2,3,2'3'-Tetrakis(3-hydroxytetradecanoyl)-D-glucosaminyl-1,6-beta-D-glucosamine 1,4'-bisphosphate (R04657, EC 2.7.1.130). Catalysed by tetraacyldisaccharide 4'-kinase: LPXK (111276438).
7) 2,3,2'3'-Tetrakis(3-hydroxytetradecanoyl)-D-glucosaminyl-1,6-beta-D-glucosamine 1,4'-bisphosphate => 3-Deoxy-D-manno-octulosonyl-lipid IV(A). 2,3,2'3'-Tetrakis(3-hydroxytetradecanoyl)-D-glucosaminyl-1,6-beta-D-glucosamine 1,4'-bisphosphate + CMP-3-deoxy-D-manno-octulosonate <=> 3-Deoxy-D-manno-octulosonyl-lipid IV(A) + CMP (R04658, EC 2.4.99.12). Catalysed by 3-deoxy-D-manno-octulosonic-acid transferase: KDTA (111296713).
8) 3-Deoxy-D-manno-octulosonyl-lipid IV(A) => KDO2-lipid IVA. 3-Deoxy-D-manno-octulosonyl-lipid IV(A) + CMP-3-deoxy-D-manno-octulosonate <=> KDO2-lipid IVA + CMP (R05074, EC 2.4.99.13). Catalysed by 3-deoxy-D-manno-octulosonic-acid transferase: KDTA.
9) KDO2-lipid IVA => Lauroyl-KDO2-lipid IV(A). Reaction R05146. No gene is listed for this step.
10) Lauroyl-KDO2-lipid IV(A) => KDO2-lipid A. Reaction R05075. No gene is listed for this step.

[Further reactions]
  3-Deoxy-D-manno-octulosonyl-lipid IV(A) + CMP-3-deoxy-D-manno-octulosonate <=> Di[3-deoxy-D-manno-octulosonyl]-lipid IV(A) + CMP (R06285, EC 2.4.99.13). Catalysed by 3-deoxy-D-manno-octulosonic-acid transferase: KDTA.
